Glutathione metabolism in Raoultella ornithinolytica 10 5246
Subsystem of AGORA2 Raoultella ornithinolytica 10 5246, a genome-scale metabolic model of Raoultella ornithinolytica 10 5246, version 2.01. It holds 8 reactions and 13 genes.

- L-3-Cyanoalanine + L-glutamate + H+ <=> gamma-Glutamyl-beta-cyanoalanine + H2O in the cytosol. (5-Glutamyl)-peptide:amino-acid 5-glutamyltransferase (EC 2.3.2.2), encoded by HMPREF9690_RS17745 or HMPREF9690_RS03780. MetaNetX MNXR74185.
- L-3-Cyanoalanine + L-glutamate + 2 H+ => gamma-Glutamyl-3-aminopropiononitrile + CO2 + H2O in the cytosol. (5-Glutamyl)-peptide:amino-acid 5-glutamyltransferase (EC 2.3.2.2), encoded by HMPREF9690_RS17745 or HMPREF9690_RS03780. MetaNetX MNXR79647.
- L-cysteinylglycine + H2O => L-cysteine + Glycine in the cytosol. Alanyl Aminopeptidase (Cys-Gly) (EC 3.4.11.1, 3.4.11.2, 3.4.11.23, 3.4.13.-, 3.4.13.18), encoded by (HMPREF9690_RS03270 or HMPREF9690_RS22140) or HMPREF9690_RS23965 or HMPREF9690_RS18205 or HMPREF9690_RS21795 or HMPREF9690_RS18785 or HMPREF9690_RS08255 or HMPREF9690_RS18785. Rhea 28786; KEGG R00899; MetaNetX MNXR95828.
- ATP + L-cysteine + L-glutamate => ADP + gamma-L-Glutamyl-L-cysteine + H+ + phosphate in the cytosol. Gamma-Glutamylcysteine Synthetase (EC 6.3.2.2), encoded by HMPREF9690_RS07420. Rhea 13288; KEGG R00894; MetaNetX MNXR100074.
- ATP + gamma-L-Glutamyl-L-cysteine + Glycine => ADP + Reduced glutathione + H+ + phosphate in the cytosol. Glutathione Synthetase (EC 6.3.2.3), encoded by HMPREF9690_RS05910. Rhea 13560; KEGG R00497; MetaNetX MNXR100450.
- 2 Reduced glutathione + Hydrogen peroxide => Oxidized glutathione + 2 H2O in the cytosol. Glutathione Peroxidase (EC 1.11.1.9), encoded by HMPREF9690_RS12680. MetaNetX MNXR2828.
- 2 Reduced glutathione + NADP+ <=> Oxidized glutathione + H+ + NADPH in the cytosol. glutathione disulfide reductase (EC 1.8.1.7), encoded by HMPREF9690_RS03395. MetaNetX MNXR2826.
- L-cysteinylglycine + L-glutamate => Reduced glutathione + H2O in the cytosol. Gamma-glutamyltransferase (EC 2.3.2.2), encoded by HMPREF9690_RS17745 or HMPREF9690_RS03780. MetaNetX MNXR31648.

Genes: HMPREF9690_RS17745, HMPREF9690_RS03780, HMPREF9690_RS03270, HMPREF9690_RS22140, HMPREF9690_RS23965, HMPREF9690_RS18205, HMPREF9690_RS21795, HMPREF9690_RS18785, HMPREF9690_RS08255, HMPREF9690_RS07420, HMPREF9690_RS12680, HMPREF9690_RS03395, HMPREF9690_RS05910